Organism: Parvibaculum sedimenti. Proteins placed by automatic annotation (unreviewed entries).

Member: glucosamine-1-phosphate N-acetyltransferase (EC 2.3.1.157); UDP-N-acetylglucosamine diphosphorylase (EC 2.7.7.23). Genes: glmU (F2P47_11340, A0A6N6VFQ5)
  alpha-D-glucosamine 1-phosphate + acetyl-CoA = N-acetyl-alpha-D-glucosamine 1-phosphate + CoA + H(+) [RHEA:13725]
  N-acetyl-alpha-D-glucosamine 1-phosphate + UTP + H(+) = UDP-N-acetyl-alpha-D-glucosamine + diphosphate [RHEA:13509]
Member: UDP-3-O-(3-hydroxymyristoyl)glucosamine N-acyltransferase (EC 2.3.1.191). Genes: lpxD (F2P47_12815, A0A6N6VGE1)
  a UDP-3-O-[(3R)-3-hydroxyacyl]-alpha-D-glucosamine + a (3R)-hydroxyacyl-[ACP] = a UDP-2-N,3-O-bis[(3R)-3-hydroxyacyl]-alpha-D-glucosamine + holo-[ACP] + H(+) [RHEA:53836]
Member: lipid-A-disaccharide synthase (EC 2.4.1.182). Genes: lpxB (F2P47_12835, A0A6N6VL34)
  a lipid X + a UDP-2-N,3-O-bis[(3R)-3-hydroxyacyl]-alpha-D-glucosamine = a lipid A disaccharide + UDP + H(+) [RHEA:67828]

Pathway: LPS lipid A biosynthesis (bacterial outer membrane biogenesis) in Parvibaculum sedimenti.
